CDP-diacylglycerol biosynthesis in Sphingobacterium allocomposti

Class: Phospholipid metabolism. Proteins placed by automatic annotation (unreviewed entries).

Sub-pathway: CDP-diacylglycerol from sn-glycerol 3-phosphate
Step 3 of 3: phosphatidate cytidylyltransferase (EC 2.7.7.41). Genes: BC792_1243 (A0A5S5D2G3)
  a 1,2-diacyl-sn-glycero-3-phosphate + CTP + H(+) = a CDP-1,2-diacyl-sn-glycerol + diphosphate [RHEA:16229]
